Pathway: Pyruvate metabolism - Halioglobus japonicus
KEGG pathway hja00620
Organism: Halioglobus japonicus (Prokaryotes > Bacteria > other Gammaproteobacteria > Halioglobus)
Projected from a reference pathway through KEGG orthologs, so not all of it need apply to this organism.
Class: Metabolism > Carbohydrate metabolism

## Pyruvate oxidation, pyruvate => acetyl-CoA (module M00307, complete in this genome)
Step 1: Pyruvate + Thiamin diphosphate => 2-(alpha-Hydroxyethyl)thiamine diphosphate. Pyruvate + Thiamin diphosphate <=> 2-(alpha-Hydroxyethyl)thiamine diphosphate + CO2 (R00014, EC 1.2.4.1). Catalysed by pyruvate dehydrogenase E1 component: BST95_08465.
Step 2: 2-(alpha-Hydroxyethyl)thiamine diphosphate + Enzyme N6-(lipoyl)lysine <=> [Dihydrolipoyllysine-residue acetyltransferase] S-acetyldihydrolipoyllysine + Thiamin diphosphate (R03270, EC 1.2.4.1). Catalysed by pyruvate dehydrogenase E1 component: BST95_08465.
Step 3: [Dihydrolipoyllysine-residue acetyltransferase] S-acetyldihydrolipoyllysine <=> Acetyl-CoA + Enzyme N6-(dihydrolipoyl)lysine. Acetyl-CoA + Enzyme N6-(dihydrolipoyl)lysine <=> CoA + [Dihydrolipoyllysine-residue acetyltransferase] S-acetyldihydrolipoyllysine (R02569, EC 2.3.1.12). Catalysed by pyruvate dehydrogenase E2 component (dihydrolipoyllysine-residue acetyltransferase): BST95_08470.
  Alternative to steps 1-3: Pyruvate => Acetyl-CoA. Pyruvate + CoA + NAD+ <=> Acetyl-CoA + CO2 + NADH + H+ (R00209, EC 1.2.1.104). Catalysed by pyruvate dehydrogenase E1 component: BST95_08465; dihydrolipoyl dehydrogenase: BST95_11905; pyruvate dehydrogenase E2 component (dihydrolipoyllysine-residue acetyltransferase): BST95_08470. Alternatively: 2 Reduced ferredoxin + Acetyl-CoA + CO2 + 2 H+ <=> 2 Oxidized ferredoxin + Pyruvate + CoA (R01196, EC 1.2.7.11). Catalysed by 2-oxoglutarate/2-oxoacid ferredoxin oxidoreductase subunit alpha: BST95_11805; 2-oxoglutarate/2-oxoacid ferredoxin oxidoreductase subunit beta: BST95_11810.
Step 4: Enzyme N6-(dihydrolipoyl)lysine <=> Enzyme N6-(lipoyl)lysine. Enzyme N6-(dihydrolipoyl)lysine + NAD+ <=> Enzyme N6-(lipoyl)lysine + NADH + H+ (R07618, EC 1.8.1.4). Catalysed by dihydrolipoyl dehydrogenase: BST95_11905.

## CAM (Crassulacean acid metabolism), light (module M00169, complete in this genome)
Step 1: (S)-Malate <=> Pyruvate + CO2. (S)-Malate + NADP+ <=> Pyruvate + CO2 + NADPH + H+ (R00216, EC 1.1.1.40). Catalysed by malate dehydrogenase (oxaloacetate-decarboxylating)(NADP+): BST95_03910.
Step 2: Pyruvate <=> Phosphoenolpyruvate. ATP + Pyruvate + Orthophosphate <=> AMP + Phosphoenolpyruvate + Diphosphate (R00206, EC 2.7.9.1). Catalysed by pyruvate, orthophosphate dikinase: BST95_10990.

## Further reactions
  Oxaloacetate <=> (S)-Malate. (S)-Malate + NAD+ <=> Oxaloacetate + NADH + H+ (R00342, EC 1.1.1.37). Catalysed by malate dehydrogenase: BST95_13020.
  Phosphoenolpyruvate => Pyruvate. ATP + Pyruvate <=> ADP + Phosphoenolpyruvate (R00200, EC 2.7.1.40). Catalysed by pyruvate kinase: BST95_04135.
  Acetate <=> Acetyl adenylate. ATP + Acetate <=> Diphosphate + Acetyl adenylate (R00316, EC 6.2.1.1). Catalysed by acetyl-CoA synthetase: BST95_18495.
  Acetyl adenylate <=> Acetyl-CoA. Acetyl adenylate + CoA <=> AMP + Acetyl-CoA (R00236, EC 6.2.1.1). Catalysed by acetyl-CoA synthetase: BST95_18495.
  Acetyl-CoA => Acetoacetyl-CoA. 2 Acetyl-CoA <=> CoA + Acetoacetyl-CoA (R00238, EC 2.3.1.9). Catalysed by acetyl-CoA C-acetyltransferase: BST95_04770, BST95_04775, BST95_04945, BST95_05635, BST95_06630, BST95_07010, BST95_08550, BST95_08575, BST95_13695, BST95_13300, BST95_14435, BST95_13230, BST95_15880, BST95_12540, BST95_16320, BST95_16630.
  Acetyl-CoA => Malonyl-CoA. ATP + Acetyl-CoA + HCO3- <=> ADP + Orthophosphate + Malonyl-CoA (R00742, EC 6.4.1.2). Catalysed by acetyl-CoA carboxylase, biotin carboxylase subunit: BST95_01075; acetyl-CoA carboxylase carboxyl transferase subunit alpha: BST95_14900; acetyl-CoA carboxylase carboxyl transferase subunit beta: BST95_11085; acetyl-CoA carboxylase biotin carboxyl carrier protein: BST95_01070.
  Acetyl-CoA => alpha-Isopropylmalate. alpha-Isopropylmalate + CoA <=> Acetyl-CoA + 3-Methyl-2-oxobutanoic acid + H2O (R01213, EC 2.3.3.13). Catalysed by 2-isopropylmalate synthase: BST95_02555.
  Oxaloacetate <=> Phosphoenolpyruvate. ATP + Oxaloacetate <=> ADP + Phosphoenolpyruvate + CO2 (R00341, EC 4.1.1.49). Catalysed by phosphoenolpyruvate carboxykinase (ATP): BST95_06615.
  Phosphoenolpyruvate => Pyruvate. Nucleoside triphosphate + Pyruvate <=> NDP + Phosphoenolpyruvate (R02320, EC 2.7.1.40). Catalysed by pyruvate kinase: BST95_04135.
  Oxaloacetate => Pyruvate. Oxaloacetate + 2 Sodium cation <=> Pyruvate + CO2 + 2 Sodium cation (R12212, EC 7.2.4.2). Catalysed by oxaloacetate decarboxylase (Na+ extruding) subunit alpha: BST95_15700; oxaloacetate decarboxylase (Na+ extruding) subunit gamma: BST95_15705; carboxybiotin decarboxylase: BST95_15695.
  Acetaldehyde <=> Acetyl-CoA. Acetaldehyde + CoA + NAD+ <=> Acetyl-CoA + NADH + H+ (R00228, EC 1.2.1.10). Catalysed by acetaldehyde/propanal dehydrogenase: BST95_09510.
  Acetaldehyde <=> Acetate. Acetaldehyde + NAD+ + H2O <=> Acetate + NADH + H+ (R00710, EC 1.2.1.3). Catalysed by aldehyde dehydrogenase (NAD+): BST95_14125, BST95_10025.
  Ethanol <=> Acetaldehyde. Ethanol + NAD+ <=> Acetaldehyde + NADH + H+ (R00754, EC 1.1.1.1). Catalysed by S-(hydroxymethyl)glutathione dehydrogenase / alcohol dehydrogenase: BST95_14095.
  (R)-S-Lactoylglutathione => (R)-Lactate. (R)-S-Lactoylglutathione + H2O <=> Glutathione + (R)-Lactate (R01736, EC 3.1.2.6). Catalysed by hydroxyacylglutathione hydrolase: BST95_12435, BST95_00825.
  (R)-S-Lactoylglutathione <=> Methylglyoxal. (R)-S-Lactoylglutathione <=> Glutathione + Methylglyoxal (R02530, EC 4.4.1.5). Catalysed by lactoylglutathione lyase: BST95_03530, BST95_06020.

## Modules complete in this genome
  Pyruvate oxidation, pyruvate => acetyl-CoA (M00307)
  CAM (Crassulacean acid metabolism), light (M00169)
